TCA cycle in Paucilactobacillus oligofermentans DSM 15707

Genome GCF_900015005.1 (Bacilli); 4 of 16 orthologous groups present.

- SdhA, Succinate dehydrogenase, flavoprotein subunit (COG1053; EC 1.3.5.1): LACOL_RS00875 (WP_057890067.1, 460 aa), LACOL_RS05265 (WP_057890467.1, 463 aa)
  a quinone + succinate = fumarate + a quinol
- FumC, Fumarase hydratase, class II (COG0114; EC 4.2.1.2): LACOL_RS05270 (WP_057890466.1, 460 aa), LACOL_RS05525 (WP_057890417.1, 459 aa)
  (S)-malate = fumarate + H2O
- Mdh, Malate dehydrogenase (COG0039; EC 1.1.1.37): LACOL_RS07850 (WP_057889001.1, 318 aa)
  (S)-malate + NAD(+) = oxaloacetate + NADH + H(+)
- AllD, Malate dehydrogenase (COG2055; EC 1.1.1.37): LACOL_RS07565 (WP_057889184.1, 361 aa)
  (S)-malate + NAD(+) = oxaloacetate + NADH + H(+)
Not found in this genome: GltA (COG0372), AcnA (COG1048), AcnB (COG1049), Icd (COG0538), IcdM (COG2838), LeuB (COG0473), SucA (COG0567), SucD (COG0074), SucC (COG0045), SdhB/FrdB (COG0479), TtdA (COG1951), FumA (COG1838)
